Organism: Pseudoxanthomonas indica. Proteins placed by automatic annotation (unreviewed entries).

Sub-pathway: CDP-diacylglycerol from sn-glycerol 3-phosphate
Step 1 of 3: glycerol-3-phosphate 1-O-acyltransferase (EC 2.3.1.15). Genes: plsB (SAMN06296058_1778, A0A1T5KKV3)
  sn-glycerol 3-phosphate + an acyl-CoA = a 1-acyl-sn-glycero-3-phosphate + CoA [RHEA:15325]
Step 3 of 3: phosphatidate cytidylyltransferase (EC 2.7.7.41). Genes: SAMN06296058_0591 (A0A1T5J7B6)
  a 1,2-diacyl-sn-glycero-3-phosphate + CTP + H(+) = a CDP-1,2-diacyl-sn-glycerol + diphosphate [RHEA:16229]

Pathway: CDP-diacylglycerol biosynthesis (phospholipid metabolism) in Pseudoxanthomonas indica.
